# RNA processing > pre-mRNA splicing > spliceosome assembly and disassembly > Intron-Lariat Spliceosome (ILS) complex > component STIPL

Organism: Oryza alta
Source: MapMan bin assignment (PLAZA 5.0)

Genes assigned to this bin (5):
GWHGAZTO015851 GWHGAZTO015901 GWHGAZTO067719 GWHGAZTO080119 GWHGAZTO080123

Identifier: 16.2.7.3.2
Parent bin: RNA processing > pre-mRNA splicing > spliceosome assembly and disassembly > Intron-Lariat Spliceosome (ILS) complex
